One subsystem of EMBL GEMs Bellilinea caldifistulae GOMI 1, a genome-scale metabolic model of Bellilinea caldifistulae GOMI 1: 30 reactions and 17 genes.
The model file names no subsystems; reactions are grouped by the subsystem or pathway that their identifiers have in BiGG, VMH, KEGG or MetaCyc, so a group may be only a fragment of its pathway.

1. Calcium (Ca+2) transport out via proton antiport (periplasm)
   Calcium [cytosol] + H+ [periplasm] -> H+ [cytosol] + Calcium [periplasm]
   Genes: WP_061916274.1

2. Calcium / sodium antiporter (1:1)
   Calcium [cytosol] + Sodium [periplasm] <-> Sodium [cytosol] + Calcium [periplasm]
   Genes: WP_061912959.1 or WP_061918102.1

3. Chloride transport out via proton antiport (2:1) (periplasm)
   H+ [cytosol] + 2 Chloride [periplasm] -> 2 Chloride [cytosol] + H+ [periplasm]
   Genes: WP_061917509.1

4. Mercury (Hg+2) ABC transporter (periplasm)
   ATP [cytosol] + H2O [cytosol] + Hg2+ [cytosol] -> ADP [cytosol] + H+ [cytosol] + Phosphate [cytosol] + Hg2+ [periplasm]
   Genes: WP_061913992.1

5. Magnesium (Mg+2) transport in/out via proton antiport (periplasm)
   2 H+ [cytosol] + Magnesium [periplasm] <-> Magnesium [cytosol] + 2 H+ [periplasm]

6. Magnesium (Mg+2) ABC transporter (ubtake, periplasm), EC 3.6.3.2
   ATP [cytosol] + H2O [cytosol] + Magnesium [periplasm] -> ADP [cytosol] + H+ [cytosol] + Magnesium [cytosol] + Phosphate [cytosol]
   Genes: WP_061913003.1 or WP_061918350.1

7. Manganese transport in via permease (no H+)
   Mn2+ [periplasm] -> Mn2+ [cytosol]
   Genes: WP_061918280.1

8. Sodium transport out via proton antiport (cytoplasm to periplasm)
   Sodium [cytosol] + H+ [periplasm] -> H+ [cytosol] + Sodium [periplasm]
   Genes: WP_061916510.1

9. Ammonia reversible transport (periplasm)
   Ammonium [periplasm] <-> Ammonium [cytosol]
   Genes: none (spontaneous)

10. O2 transport via diffusion (periplasm)
   O2 [periplasm] <-> O2 [cytosol]
   Genes: none (spontaneous)

11. Phosphate reversible transport via symport (periplasm)
   H+ [periplasm] + Phosphate [periplasm] <-> H+ [cytosol] + Phosphate [cytosol]

12. Salmochelin S4 Fe III transport via ABC system periplasm
   ATP [cytosol] + H2O [cytosol] + Salmochelin-S4-Fe-III [periplasm] -> ADP [cytosol] + H+ [cytosol] + Phosphate [cytosol] + Salmochelin-S4-Fe-III [cytosol]

13. Salmochelin S4 Fe III reduction Fe III unloading
   FADH2 + 2 Salmochelin-S4-Fe-III -> FAD + 2 Fe2+ + 2 H+ + 2 Salmochelin-S4  (cytosol)

14. Iron (Fe+2) transport out via proton antiport (periplasm)
   Fe2+ [cytosol] + H+ [periplasm] -> H+ [cytosol] + Fe2+ [periplasm]

15. Iron (II) transport via ABC system (periplasm)
   ATP [cytosol] + H2O [cytosol] + Fe2+ [periplasm] -> ADP [cytosol] + Fe2+ [cytosol] + H+ [cytosol] + Phosphate [cytosol]
   Genes: WP_061917981.1 or WP_061918644.1

16. Iron (+2) transport in via permease (no H+)
   Fe2+ [periplasm] -> Fe2+ [cytosol]
   Genes: WP_061918280.1

17. Ferroxidase, EC 1.16.3.1
   4 Fe2+ + 4 H+ + O2 -> 4 Fe3+ + 2 H2O  (periplasm)

18. Salmochelin S4 transport secretion periplasm
   H+ [periplasm] + Salmochelin-S4 [periplasm] -> H+ [cytosol] + Salmochelin-S4 [extracellular space]

19. Cadmium (Cd+2) ABC transporter (periplasm), EC 3.6.3.46
   ATP [cytosol] + Cadmium [cytosol] + H2O [cytosol] -> ADP [cytosol] + H+ [cytosol] + Phosphate [cytosol] + Cadmium [periplasm]
   Genes: WP_061913992.1

20. Cadmium (+2) transport in via permease (no H+)
   Cadmium [periplasm] -> Cadmium [cytosol]
   Genes: WP_061918280.1

21. Cobalt (Co+2) ABC transporter (periplasm)
   ATP [cytosol] + Co2+ [cytosol] + H2O [cytosol] -> ADP [cytosol] + H+ [cytosol] + Phosphate [cytosol] + Co2+ [periplasm]
   Genes: WP_061913992.1

22. Cobalt transport in via permease (no H+)
   Co2+ [periplasm] -> Co2+ [cytosol]
   Genes: WP_061918280.1

23. Copper (Cu+2) ABC transporter (periplasm), EC 3.6.3.4
   ATP [cytosol] + Cu2+ [cytosol] + H2O [cytosol] -> ADP [cytosol] + H+ [cytosol] + Phosphate [cytosol] + Cu2+ [periplasm]
   Genes: WP_061913992.1

24. Copper transport in via permease (no H+)
   Cu2+ [periplasm] -> Cu2+ [cytosol]
   Genes: WP_061918280.1

25. Potassium transport in via proton symport (periplasm)
   H+ [periplasm] + Potassium [periplasm] -> H+ [cytosol] + Potassium [cytosol]
   Genes: WP_061918073.1 or WP_061919844.1

26. Potassium transport out via proton antiport (periplasm)
   Potassium [cytosol] + H+ [periplasm] -> H+ [cytosol] + Potassium [periplasm]
   Genes: WP_061919844.1

27. Nickle (Ni+2) ABC transporter (periplasm), EC 3.6.3.24
   ATP [cytosol] + H2O [cytosol] + Nickel [cytosol] -> ADP [cytosol] + H+ [cytosol] + Phosphate [cytosol] + Nickel [periplasm]
   Genes: WP_061913992.1

28. Nickel transport via ABC system (uptake, periplasm), EC 3.6.3.24
   ATP [cytosol] + H2O [cytosol] + Nickel [periplasm] -> ADP [cytosol] + H+ [cytosol] + Nickel [cytosol] + Phosphate [cytosol]
   Genes: WP_061913008.1 and WP_061913009.1 and WP_061913010.1

29. Zinc (Zn+2) ABC transporter, efflux (periplasm), EC 3.6.3.5
   ATP [cytosol] + H2O [cytosol] + Zinc [cytosol] -> ADP [cytosol] + H+ [cytosol] + Phosphate [cytosol] + Zinc [periplasm]
   Genes: WP_061913992.1 or WP_061919146.1

30. Zinc transport in via permease (no H+)
   Zinc [periplasm] -> Zinc [cytosol]
   Genes: WP_061918280.1

Genes: WP_061916274.1, WP_061912959.1, WP_061918102.1, WP_061913992.1, WP_061918280.1, WP_061917509.1, WP_061917981.1, WP_061918644.1, WP_061918073.1, WP_061919844.1, WP_061913003.1, WP_061918350.1, WP_061916510.1, WP_061913008.1, WP_061913009.1, WP_061913010.1, WP_061919146.1

Subsystem: Inorganic Ion Transport and Metabolism